# Ribosome - Serratia plymuthica AS9
KEGG pathway srr03010
Organism: Serratia plymuthica AS9 (Prokaryotes > Bacteria > Enterobacteria > Serratia)
Derived from the reference map by orthology, which does not show that the pathway is active here.
Class: Genetic Information Processing > Translation

Genes
  SerAS9_1680: ribosomal protein S1 [K02945]
  SerAS9_3979: ribosomal protein S2 [K02967]
  SerAS9_4636: ribosomal protein S3 [K02982]
  SerAS9_4618: ribosomal protein S4 [K02986]
  SerAS9_4625: ribosomal protein S5 [K02988]
  SerAS9_0385: 30S ribosomal protein S6 [K02990]
  SerAS9_4648: ribosomal protein S7 [K02992]
  SerAS9_4628: ribosomal protein S8 [K02994]
  SerAS9_4453: ribosomal protein S9 [K02996]
  SerAS9_4643: 30S ribosomal protein S10 [K02946]
  SerAS9_4619: 30S ribosomal protein S11 [K02948]
  SerAS9_4649: ribosomal protein S12 [K02950]
  SerAS9_4620: 30S ribosomal protein S13 [K02952]
  SerAS9_4629: 30S ribosomal protein S14 [K02954]
  SerAS9_0432: ribosomal protein S15 [K02956]
  SerAS9_0776: ribosomal protein S16 [K02959]
  SerAS9_4633: 30S ribosomal protein S17 [K02961]
  SerAS9_0387: 30S ribosomal protein S18 [K02963]
  SerAS9_4638: ribosomal protein S19 [K02965]
  SerAS9_0636: 30S ribosomal protein S20 [K02968]
  SerAS9_4406: 30S ribosomal protein S21 [K02970]
  SerAS9_0231: ribosomal protein L1 [K02863]
  SerAS9_4639: ribosomal protein L2 [K02886]
  SerAS9_4642: 50S ribosomal protein L3 [K02906]
  SerAS9_4641: ribosomal protein L4/L1e [K02926]
  SerAS9_4630: ribosomal protein L5 [K02931]
  SerAS9_4627: ribosomal protein L6 [K02933]
  SerAS9_0233: 50S ribosomal protein L7/L12 [K02935]
  SerAS9_0388: 50S ribosomal protein L9 [K02939]
  SerAS9_0232: 50S ribosomal protein L10 [K02864]
  SerAS9_0230: ribosomal protein L11 [K02867]
  SerAS9_4454: ribosomal protein L13 [K02871]
  SerAS9_4632: ribosomal protein L14 [K02874]
  SerAS9_4623: ribosomal protein L15 [K02876]
  SerAS9_4635: ribosomal protein L16 [K02878]
  SerAS9_4616: ribosomal protein L17 [K02879]
  SerAS9_4626: ribosomal protein L18 [K02881]
  SerAS9_0779: 50S ribosomal protein L19 [K02884]
  SerAS9_2087: ribosomal protein L20 [K02887]
  SerAS9_0413: 50S ribosomal protein L21 [K02888]
  SerAS9_4637: ribosomal protein L22 [K02890]
  SerAS9_4640: Ribosomal protein L25/L23 [K02892]
  SerAS9_4631: ribosomal protein L24 [K02895]
  SerAS9_3394: 50S ribosomal protein L25 [K02897]
  SerAS9_0414: ribosomal protein L27 [K02899]
  SerAS9_4938: ribosomal protein L28 [K02902]
  SerAS9_4634: ribosomal protein L29 [K02904]
  SerAS9_4624: ribosomal protein L30 [K02907]
  SerAS9_1053: 50S ribosomal protein L31 type B [K02909]
  SerAS9_4884: 50S ribosomal protein L31 [K02909]
  SerAS9_1847: 50S ribosomal protein L32 [K02911]
  SerAS9_4937: 50S ribosomal protein L33 [K02913]
  SerAS9_5026: 50S ribosomal protein L34 [K02914]
  SerAS9_2086: ribosomal protein L35 [K02916]
  SerAS9_1052: 50S ribosomal protein L36 [K02919]
  SerAS9_4621: 50S ribosomal protein L36 [K02919]
  SerAS9_R0007: 16S ribosomal RNA [K01977]
  SerAS9_R0035: 16S ribosomal RNA [K01977]
  SerAS9_R0102: 16S ribosomal RNA [K01977]
  SerAS9_R0109: 16S ribosomal RNA [K01977]
  SerAS9_R0088: 16S ribosomal RNA [K01977]
  SerAS9_R0113: 16S ribosomal RNA [K01977]
  SerAS9_R0015: 16S ribosomal RNA [K01977]
  SerAS9_R0009: 23S ribosomal RNA [K01980]
  SerAS9_R0100: 23S ribosomal RNA [K01980]
  SerAS9_R0018: 23S ribosomal RNA [K01980]
  SerAS9_R0085: 23S ribosomal RNA [K01980]
  SerAS9_R0106: 23S ribosomal RNA [K01980]
  SerAS9_R0111: 23S ribosomal RNA [K01980]
  SerAS9_R0037: 23S ribosomal RNA [K01980]
  SerAS9_R0010: 5S ribosomal RNA [K01985]
  SerAS9_R0110: 5S ribosomal RNA [K01985]
  SerAS9_R0019: 5S ribosomal RNA [K01985]
  SerAS9_R0038: 5S ribosomal RNA [K01985]
  SerAS9_R0084: 5S ribosomal RNA [K01985]
  SerAS9_R0099: 5S ribosomal RNA [K01985]
  SerAS9_R0105: 5S ribosomal RNA [K01985]
  SerAS9_R0097: 5S ribosomal RNA [K01985]
